UDP-N-acetyl-alpha-D-glucosamine biosynthesis in Nocardioides marinus

Class: Nucleotide-sugar biosynthesis. Proteins placed by automatic annotation (unreviewed entries).

Sub-pathway: UDP-N-acetyl-alpha-D-glucosamine from N-acetyl-alpha-D-glucosamine 1-phosphate
Step 1 of 1: UDP-N-acetylglucosamine diphosphorylase (EC 2.7.7.23); glucosamine-1-phosphate N-acetyltransferase (EC 2.3.1.157). Genes: glmU (BKA05_000589, A0A7Y9YBZ1)
  N-acetyl-alpha-D-glucosamine 1-phosphate + UTP + H(+) = UDP-N-acetyl-alpha-D-glucosamine + diphosphate [RHEA:13509]
  alpha-D-glucosamine 1-phosphate + acetyl-CoA = N-acetyl-alpha-D-glucosamine 1-phosphate + CoA + H(+) [RHEA:13725]
